EMBL GEMs Salibacterium qingdaonense CGMCC 1 6134: Tyrosine, Tryptophan, and Phenylalanine Metabolism
Organism: Salibacterium qingdaonense CGMCC 1 6134
19 reactions and 22 genes.
The model file names no subsystems; reactions are grouped by the subsystem or pathway that their identifiers have in BiGG, VMH, KEGG or MetaCyc, so a group may be only a fragment of its pathway.

1. 3-deoxy-D-arabino-heptulosonate 7-phosphate synthetase (DDPA), EC 2.5.1.54
   D-Erythrose 4-phosphate + H2O + Phosphoenolpyruvate => 2-Dehydro-3-deoxy-D-arabino-heptonate 7-phosphate + Phosphate  (cytosol)
   Genes: WP_090927149.1

2. 3-dehydroquinate synthase (DHQS), EC 4.2.3.4
   2-Dehydro-3-deoxy-D-arabino-heptonate 7-phosphate => 3-Dehydroquinate + Phosphate  (cytosol)
   Genes: WP_090926869.1

3. 3-dehydroquinate dehydratase, irreversible (DHQTi), EC 4.2.1.10
   3-Dehydroquinate => 3-Dehydroshikimate + H2O  (cytosol)
   Genes: WP_090927638.1

4. Shikimate dehydrogenase (SHK3Dr), EC 1.1.1.282
   3-Dehydroshikimate + H+ + Nicotinamide adenine dinucleotide phosphate - reduced <=> Nicotinamide adenine dinucleotide phosphate + Shikimate  (cytosol)
   Genes: WP_090925877.1

5. Shikimate kinase (SHKK), EC 2.7.1.71
   ATP + Shikimate => ADP + H+ + Shikimate 5-phosphate  (cytosol)
   Genes: WP_090927639.1

6. 3-phosphoshikimate 1-carboxyvinyltransferase (PSCVT), EC 2.5.1.19
   Phosphoenolpyruvate + Shikimate 5-phosphate <=> 5-O-(1-Carboxyvinyl)-3-phosphoshikimate + Phosphate  (cytosol)
   Genes: WP_090926526.1

7. Chorismate synthase (CHORS), EC 4.2.3.5
   5-O-(1-Carboxyvinyl)-3-phosphoshikimate => Chorismate + Phosphate  (cytosol)
   Genes: WP_090926793.1

8. Anthranilate synthase (ANS), EC 4.1.3.27
   Chorismate + L-Glutamine => Anthranilate + L-Glutamate + H+ + Pyruvate  (cytosol)
   Genes: WP_090926791.1 and WP_090928155.1

9. Anthranilate phosphoribosyltransferase (ANPRT), EC 2.4.2.18
   Anthranilate + 5-Phospho-alpha-D-ribose 1-diphosphate => Diphosphate + N-(5-Phospho-D-ribosyl)anthranilate  (cytosol)
   Genes: WP_090926790.1

10. Phosphoribosylanthranilate isomerase (irreversible) (PRAIi), EC 5.3.1.24
   N-(5-Phospho-D-ribosyl)anthranilate => 1-(2-Carboxyphenylamino)-1-deoxy-D-ribulose 5-phosphate  (cytosol)
   Genes: WP_090926788.1

11. Indole-3-glycerol-phosphate synthase (IGPS), EC 4.1.1.48
   1-(2-Carboxyphenylamino)-1-deoxy-D-ribulose 5-phosphate + H+ => C'-(3-Indolyl)-glycerol 3-phosphate + CO2 + H2O  (cytosol)
   Genes: WP_090926789.1

12. Tryptophan synthase (indoleglycerol phosphate) (TRPS1), EC 4.2.1.20
   C'-(3-Indolyl)-glycerol 3-phosphate + L-Serine => Glyceraldehyde 3-phosphate + H2O + L-Tryptophan  (cytosol)
   Genes: WP_090926787.1 and WP_090926868.1

13. Tryptophanase (L-tryptophan) (TRPAS2), EC 4.1.99.1
   H2O + L-Tryptophan <=> Indole + Ammonium + Pyruvate  (cytosol)

14. Tryptophan synthase (indole) (TRPS2), EC 4.2.1.20
   Indole + L-Serine => H2O + L-Tryptophan  (cytosol)
   Genes: WP_090926787.1

15. Phenylalanine transaminase (PHETA1), EC 2.6.1.9
   2-Oxoglutarate + L-Phenylalanine <=> L-Glutamate + Phenylpyruvate  (cytosol)
   Genes: WP_090926296.1 or WP_090926786.1 or WP_090927563.1 or WP_090927955.1

16. Tyrosine transaminase (TYRTA), EC 2.6.1.1, 2.6.1.5, 2.6.1.57
   2-Oxoglutarate + L-Tyrosine <=> 3-(4-Hydroxyphenyl)pyruvate + L-Glutamate  (cytosol)
   Genes: WP_090926296.1 or WP_090926786.1 or WP_090927563.1

17. Chorismate mutase (CHORM), EC 5.4.99.5
   Chorismate => Prephenate  (cytosol)
   Genes: WP_090925651.1 or WP_090926792.1 or WP_090927149.1

18. Prephenate dehydrogenase (PPND), EC 1.3.1.12
   Nicotinamide adenine dinucleotide + Prephenate => 3-(4-Hydroxyphenyl)pyruvate + CO2 + Nicotinamide adenine dinucleotide - reduced  (cytosol)
   Genes: WP_090926785.1

19. Prephenate dehydratase (PPNDH), EC 4.2.1.91
   H+ + Prephenate => CO2 + H2O + Phenylpyruvate  (cytosol)
   Genes: WP_090925868.1